Map3k11
Organism: Rattus norvegicus (translated from human by orthology)
Identifier: Q66HA1
Protein name: Mitogen-activated protein kinase kinase kinase 11

Regulation collected from pathway and interaction resources:
Cdc42 activates Map3k11 [ACSN, BioGRID, Cui2007, HINT, HPRD, KEGG, Lit-BM-17, NCI-PID, SignaLink3, Wang; PMID 10461188, 10559936, 10613909, 10934474, 11248548, 11340065, 11413130, 11950587, 15003621, 15020669, 17161586, 18719708, 10799501, 20890305, 9427749, 16253996, 25241761, 8910292, 23331499, 9829970]
A0A8I5Y5L2 activates Map3k11 [ACSN, HPRD, KEGG, NCI-PID, SignaLink3; PMID 11152757, 11713255, 12480336, 16212495, 8910292, 9427749, 23331499]
A6J9M5 activates Map3k11 [HINT, HPRD, KEGG, Kinexus, Lit-BM-17, PhosphoPoint, PhosphoSite, RLIMS-P, SIGNOR, SignaLink3, Wang, dbPTM, iPTMnet, phosphoELM; PMID 11053428, 9346925, 18988627, 23331499, 9003777]
Akt1 (RAC-alpha serine/threonine-protein kinase) inhibits (majority of sources) or activates Map3k11 [Cui2007, HPRD, HPRD-phos, InnateDB, NetworKIN, PhosphoPoint, PhosphoSite, SIGNOR, Wang, iPTMnet, phosphoELM; PMID 12458207, 17570479, 26152725, 33875576]
Gsk3b activates Map3k11 [NetworKIN, PhosphoSite, REACH, SIGNOR, Sparser; PMID 17570479, 11969422, 17711861, 20005250]
Map3k11 (Mitogen-activated protein kinase kinase kinase 11) activates Map3k11 [HINT, HPRD, PhosphoSite, SIGNOR, dbPTM, iPTMnet, phosphoELM; PMID 29980598, 11053428, 11590155, 12376551]
Cdk2 activates Map3k11 [NetworKIN, SIGNOR; PMID 17570479, 35843311]
Map2k7 (Dual specificity mitogen-activated protein kinase kinase 7) acts on Map3k11 [HINT, HPRD, KEGG, PhosphoPoint; PMID 10187804, 15001580]
Map4k2 acts on Map3k11 [HPRD, PhosphoPoint, SPIKE; PMID 11784851, 17145710]
Sh3rf1 (E3 ubiquitin-protein ligase SH3RF1) activates Map3k11 [HPRD, SIGNOR; PMID 14504284, 12514131]
A6IW61 acts on Map3k11 [HPRD, InnateDB, PhosphoPoint; PMID 10713178]
A6JJR8 inhibits Map3k11 [SIGNOR; PMID 20626350]
Cdk1 (Cyclin-dependent kinase 1) inhibits Map3k11 [SIGNOR; PMID 35843311]
Chuk acts on Map3k11 [HPRD, InnateDB, PhosphoPoint; PMID 10713178]
Lats1 acts on Map3k11 [PhosphoSite, REACH, Sparser; PMID 33875576]
Map3k1 acts on Map3k11 [Kinexus; PMID 11053428]
Map3k12 acts on Map3k11 [HPRD, PhosphoPoint; PMID 10187804]
Map4k4 activates Map3k11 [PhosphoSite, SIGNOR; PMID 34511598]
Mapk3 (Mitogen-activated protein kinase 3) acts on Map3k11 [PhosphoSite, REACH, Sparser; PMID 29084209]
Mapk8 activates Map3k11 [NetworKIN, Wang; PMID 17570479]
Signalling regulators without a cited paper, each activates Map3k11: A0A8I6AM23, A6JPB2, Ifng, Jak2, Map4k5, Tnf [Wang]; Nras [Cui2007, Wang]
Signalling regulators without a cited paper, each acts on Map3k11: Gsk3a [iPTMnet]; Map2k1 [PhosphoPoint]; Pdk1 [HPRD, PhosphoSite, phosphoELM]
Foxp3 regulates transcription of Map3k11 [HTRIdb; PMID 20554955]
Phosphorylation at Thr278 by Map3k11 [HPRD, KEA, PhosphoSite, RLIMS-P, SIGNOR, phosphoELM; PMID 11053428, 27213454]; Map3k1 [KEA; PMID 11053428]; Prkg1 [PhosphoSite]
Phosphorylation at Ser282 by Map3k11 [HPRD, KEA, PhosphoSite, SIGNOR, phosphoELM; PMID 11053428]; A6J9M5 [HPRD, KEA, PhosphoSite, RLIMS-P, SIGNOR, dbPTM, phosphoELM; PMID 11053428]; Map3k1 [KEA; PMID 11053428]; Prkg1 [PhosphoSite]
Phosphorylation at Thr478 by Lats1 [PhosphoSite, REACH, Sparser; PMID 33875576]; Akt1 [PhosphoSite]
Phosphorylation at Ser549 by Cdk1 [SIGNOR; PMID 35843311]
Phosphorylation at Ser675 by Akt1 [HPRD, KEA, PhosphoSite, SIGNOR, phosphoELM; PMID 12458207]; Pdk1 [HPRD, PhosphoSite, phosphoELM]
Phosphorylation at Ser761 by Mapk3 [PhosphoSite, REACH, Sparser; PMID 29084209]
Binding partners, no direction known: Cops5 [SPIKE; PMID 20936779]; Mapk8ip1 [HINT, HPRD, Wang; PMID 10490659, 23172226, 16456539]; Traf2 [InnateDB, NetPath; PMID 19918265]; Traf6 [BioGRID, HINT, InnateDB; PMID 19586614, 19918265, 23172226]